Pathway: Arginine biosynthesis - Halothiobacillus diazotrophicus
KEGG pathway haz00220
Organism: Halothiobacillus diazotrophicus (Prokaryotes > Bacteria > other Gammaproteobacteria > Halothiobacillus)
Derived from the reference map by orthology, which does not show that the pathway is active here.
Class: Metabolism > Amino acid metabolism

Ornithine biosynthesis, glutamate => ornithine (module M00028, complete in this genome):
1) L-Glutamate => N-Acetyl-L-glutamate. Acetyl-CoA + L-Glutamate <=> CoA + N-Acetyl-L-glutamate (R00259, EC 2.3.1.1). Catalysed by glutamate N-acetyltransferase / amino-acid N-acetyltransferase: A9404_11085; amino-acid N-acetyltransferase: A9404_04690.
2) N-Acetyl-L-glutamate => N-Acetyl-L-glutamate 5-phosphate. ATP + N-Acetyl-L-glutamate <=> ADP + N-Acetyl-L-glutamate 5-phosphate (R02649, EC 2.7.2.8). Catalysed by acetylglutamate kinase: A9404_08455.
3) N-Acetyl-L-glutamate 5-phosphate => N-Acetyl-L-glutamate 5-semialdehyde. N-Acetyl-L-glutamate 5-semialdehyde + Orthophosphate + NADP+ <=> N-Acetyl-L-glutamate 5-phosphate + NADPH + H+ (R03443, EC 1.2.1.38). Catalysed by N-acetyl-gamma-glutamyl-phosphate reductase: A9404_07470.
4) N-Acetyl-L-glutamate 5-semialdehyde => N-Acetylornithine. N-Acetylornithine + 2-Oxoglutarate <=> N-Acetyl-L-glutamate 5-semialdehyde + L-Glutamate (R02283, EC 2.6.1.11). Catalysed by acetylornithine/N-succinyldiaminopimelate aminotransferase: A9404_04700.
5) N-Acetylornithine <=> L-Ornithine. N-Acetylornithine + L-Glutamate <=> L-Ornithine + N-Acetyl-L-glutamate (R02282, EC 2.3.1.35). Catalysed by glutamate N-acetyltransferase / amino-acid N-acetyltransferase: A9404_11085.

Arginine biosynthesis, ornithine => arginine (module M00844, complete in this genome):
1) Carbamoyl phosphate + L-Ornithine => L-Citrulline. Carbamoyl phosphate + L-Ornithine <=> Orthophosphate + L-Citrulline (R01398, EC 2.1.3.3). Catalysed by ornithine carbamoyltransferase: A9404_04695.
2) L-Citrulline + L-Aspartate => N-(L-Arginino)succinate. ATP + L-Citrulline + L-Aspartate <=> AMP + Diphosphate + N-(L-Arginino)succinate (R01954, EC 6.3.4.5). Catalysed by argininosuccinate synthase: A9404_04545.
3) N-(L-Arginino)succinate => L-Arginine + Fumarate. N-(L-Arginino)succinate <=> Fumarate + L-Arginine (R01086, EC 4.3.2.1). Catalysed by argininosuccinate lyase: A9404_09240.

Ornithine-ammonia cycle (module M00978, partly present):
1) Ammonia => L-Glutamine. ATP + L-Glutamate + Ammonia <=> ADP + Orthophosphate + L-Glutamine (R00253, EC 6.3.1.2). Catalysed by glutamine synthetase: A9404_07825, A9404_08270, A9404_08895, A9404_08940.
2) L-Glutamine => Carbamoyl phosphate. 2 ATP + L-Glutamine + HCO3- + H2O <=> 2 ADP + Orthophosphate + L-Glutamate + Carbamoyl phosphate (R00575, EC 6.3.5.5). Catalysed by carbamoyl-phosphate synthase large subunit: A9404_03315; carbamoyl-phosphate synthase small subunit: A9404_03320.
3) Carbamoyl phosphate => L-Citrulline. Reaction R01398 (A9404_04695), as in step 1 of module M00844.
4) L-Citrulline => N-(L-Arginino)succinate. Reaction R01954 (A9404_04545), as in step 2 of module M00844.
5) N-(L-Arginino)succinate => L-Arginine. Reaction R01086 (A9404_09240), as in step 3 of module M00844.
6) L-Arginine => CO2 + Ammonia. Reaction R13308. No gene is listed for this step.

Further reactions:
* L-Glutamine => Ammonia. L-Glutamine + H2O <=> L-Glutamate + Ammonia (R00256, EC 6.3.5.5). Catalysed by carbamoyl-phosphate synthase large subunit: A9404_03315; carbamoyl-phosphate synthase small subunit: A9404_03320.
* Urea <=> Urea-1-carboxylate. ATP + Urea + HCO3- <=> ADP + Orthophosphate + Urea-1-carboxylate (R00774, EC 6.3.4.6). Catalysed by urea/guanidine carboxylase: A9404_00120, A9404_08250.
* Urea-1-carboxylate => CO2. Urea-1-carboxylate + H2O <=> 2 CO2 + 2 Ammonia (R00005, EC 3.5.1.54). Catalysed by allophanate hydrolase: A9404_00125.
* 2-Oxoglutarate => L-Glutamate. L-Aspartate + 2-Oxoglutarate <=> Oxaloacetate + L-Glutamate (R00355, EC 2.6.1.1). Catalysed by aspartate aminotransferase: A9404_10715.

Modules complete in this genome:
* Ornithine biosynthesis, glutamate => ornithine (M00028)
* Arginine biosynthesis, ornithine => arginine (M00844)
